Hypericibacter-adhaerens (paromita98/RECONSTRUCTION-OF-GENOME-SCALE-METABOLIC-MODEL): 2,4-dichlorotoluene degradation
Organism: Hypericibacter adhaerens
4 reactions.

reaction | equation | compartment | EC | gene rule | PMID
rxn04646 | H+ + O2 + NADH + Trichlorobenzene A → NAD + 3,4,6-Trichloro-cis-1,2-dihydroxycyclohexa-3,5-diene | cytosol | 1.14.12.26 | - | -
rxn04671 | H+ + O2 + NADH + Chlorobenzene → NAD + 3-Chloro-cis-1,2-dihydroxycyclohexa-3,5-diene | cytosol | 1.14.12.26 | - | -
RXN-9853 | H+ + O2 + NADH + 1,3-Dichlorobenzene → NAD + (1R,2S)-3,5-dichlorocyclohexa-3,5-diene-1,2-diol | cytosol | 1.14.12.26 | - | -
RXN-9878 | H+ + O2 + NADH + o-Dichlorobenzene → NAD + (1R,2S)-3,4-dichlorocyclohexa-3,5-diene-1,2-diol | cytosol | 1.14.12.26 | - | -